D-ribose degradation in Monodon monoceros

Class: Carbohydrate metabolism. Proteins placed by automatic annotation (unreviewed entries).

Sub-pathway: D-ribose 5-phosphate from beta-D-ribopyranose
Step 2 of 2: ribokinase (EC 2.7.1.15). Genes: RBKS (A0A8C6AWS0)
  D-ribose + ATP = D-ribose 5-phosphate + ADP + H(+) [RHEA:13697]
